Pathway: glycolysis/gluconeogenesis pathway
Species: Rattus rattus
Database: Rat Genome Database Pathway Ontology annotations
Description: Those metabolic reactions involved in the energy-yielding conversion of glucose to pyruvate or in the formation of glucose from non-carbohydrate precursors such as pyruvate, lactate, citric acid cycle intermediates, the carbon skeleton of many amino acids. While many enzymes are shared by the two pathways, a few steps are carried out by pathway-specific enzymes. The two pathways are independently regulated.
Identifier: PW:0000025
Parent terms: is a glucose metabolic pathway
Child terms with annotated genes: glycolysis pathway (25); gluconeogenesis pathway (28)
Evidence codes: ISO sequence orthology

Genes annotated directly (4):
- Pck1 (phosphoenolpyruvate carboxykinase 1): ISO PMID:16125296
- Pfkl (phosphofructokinase, liver type): ISO PMID:14342527
- Mlxipl (MLX interacting protein like): ISO PMID:11724780
- Fbp1 (fructose-bisphosphatase 1): ISO PMID:14342527

Further genes annotated to more specific terms (36):
- Aldob (aldolase, fructose-bisphosphate B)
- Bpgm (bisphosphoglycerate mutase)
- Eno1 (enolase 1)
- Eno2 (enolase 2)
- Fbp2 (fructose-bisphosphatase 2)
- G6pc1 (glucose-6-phosphatase catalytic subunit 1)
- G6pc3 (glucose-6-phosphatase catalytic subunit 3)
- Galm (galactose mutarotase)
- Gck (glucokinase)
- Got1 (glutamic-oxaloacetic transaminase 1)
- Got2 (glutamic-oxaloacetic transaminase 2)
- Gpi (glucose-6-phosphate isomerase)
- Hk1 (hexokinase 1)
- Hk2 (hexokinase 2)
- Hk3 (hexokinase 3)
- LOC116891505 (uncharacterized LOC116891505)
- Mdh2 (malate dehydrogenase 2)
- Mpc1 (mitochondrial pyruvate carrier 1)
- Pank1 (pantothenate kinase 1)
- Pc (pyruvate carboxylase)
- Pck2 (phosphoenolpyruvate carboxykinase 2, mitochondrial)
- Pfkfb2 (6-phosphofructo-2-kinase/fructose-2,6-biphosphatase 2)
- Pfkfb3 (6-phosphofructo-2-kinase/fructose-2,6-biphosphatase 3)
- Pfkfb4 (6-phosphofructo-2-kinase/fructose-2,6-biphosphatase 4)
- Pfkm (phosphofructokinase, muscle)
- Pfkp (phosphofructokinase, platelet)
- Pgam1 (phosphoglycerate mutase 1)
- Pgam2 (phosphoglycerate mutase 2)
- Pgk1 (phosphoglycerate kinase 1)
- Pgm1 (phosphoglucomutase 1)
- Pklr (pyruvate kinase L/R)
- Pkm (pyruvate kinase M1/2)
- Slc25a11 (solute carrier family 25 member 11)
- Slc2a2 (solute carrier family 2 member 2)
- Slc37a4 (solute carrier family 37 member 4)
- Tpi1 (triosephosphate isomerase 1)
